# RNA processing > organelle machinery > RNA modification > C-to-U RNA editing > PPR-type RNA editing factor activities > RNA editing factor (ELI1)

Organism: Petunia axillaris
Source: MapMan bin assignment (PLAZA 5.0)

Genes assigned to this bin (2):
- Peaxi162Scf00089g00051
- Peaxi162Scf00592g00011

Identifier: 16.11.3.3.4.47
Parent bin: RNA processing > organelle machinery > RNA modification > C-to-U RNA editing > PPR-type RNA editing factor activities
